# Amino acid metabolism > degradation > branched-chain amino acid > 3-hydroxyisobutyryl-CoA hydrolase (CHY)

Organism: Aegilops tauschii
Source: MapMan bin assignment (PLAZA 5.0)

Genes assigned to this bin (2):
- AET1Gv20496100
- AET1Gv20532500

Identifier: 4.2.7.4
Parent bin: Amino acid metabolism > degradation > branched-chain amino acid
